Bacteriochlorophyll biosynthesis (light-independent) in Sphingomonas kaistensis

Class: Porphyrin-containing compound metabolism. Proteins placed by automatic annotation (unreviewed entries).

Member: ferredoxin:protochlorophyllide reductase (ATP-dependent) (EC 1.3.7.7). Genes: bchN (GGQ97_001332, A0A7X5Y5N2), bchB (GGQ97_001333, A0A7X6BGK3), bchL (GGQ97_001335, A0A7X6BGY6)
  chlorophyllide a + oxidized 2[4Fe-4S]-[ferredoxin] + 2 ADP + 2 phosphate = protochlorophyllide a + reduced 2[4Fe-4S]-[ferredoxin] + 2 ATP + 2 H2O [RHEA:28202]
Member: magnesium-protoporphyrin IX monomethyl ester (oxidative) cyclase (EC 1.14.13.81). Genes: acsF (GGQ97_001342, A0A7X5Y5G3)
  Mg-protoporphyrin IX 13-monomethyl ester + 3 NADPH + 3 O2 + 2 H(+) = 3,8-divinyl protochlorophyllide a + 3 NADP(+) + 5 H2O [RHEA:33235]
